Styrene degradation - Corynebacterium marinum
KEGG pathway cmq00643
Organism: Corynebacterium marinum (Prokaryotes > Bacteria > Actinomycetota > Corynebacterium)
The steps and any description are KEGG's general ones. This genome's genes are matched to them by orthology.
Class: Metabolism > Xenobiotics biodegradation and metabolism

## Reactions
- Acrylamide => Acrylic acid. Acrylic acid + Ammonia <=> Acrylamide + H2O (R05551, EC 3.5.1.4). Catalysed by amidase: B840_11755.
- 2-Phenylacetamide => Phenylacetic acid. 2-Phenylacetamide + H2O <=> Phenylacetic acid + Ammonia (R02540, EC 3.5.1.4). Catalysed by amidase: B840_11755.
